Glycolysis in Eumeta japonica

Class: Carbohydrate degradation. Proteins placed by automatic annotation (unreviewed entries).

Sub-pathway: D-glyceraldehyde 3-phosphate and glycerone phosphate from D-glucose
Step 1 of 4: hexokinase (EC 2.7.1.1); glucokinase (EC 2.7.1.2). Genes: Hex-t2 (EVAR_91712_1, A0A4C1ZA48)
  D-glucose + ATP = D-glucose 6-phosphate + ADP + H(+) [RHEA:17825]
  a D-hexose + ATP = a D-hexose 6-phosphate + ADP + H(+) [RHEA:22740]
  D-fructose + ATP = D-fructose 6-phosphate + ADP + H(+) [RHEA:16125]
Step 2 of 4: glucose-6-phosphate isomerase (EC 5.3.1.9). Genes: Pgi (EVAR_97693_1, A0A4C1X0T9), GPI (EVAR_97699_1, A0A4C2A7A3)
  alpha-D-glucose 6-phosphate = beta-D-fructose 6-phosphate [RHEA:11816]
Step 3 of 4: 6-phosphofructokinase (EC 2.7.1.11). Genes: Pfk (EVAR_40729_1, A0A4C1ZQ61), Pfk (EVAR_40732_1, A0A4C1ZV91), Pfk (EVAR_40731_1, A0A4C1ZW21)
  beta-D-fructose 6-phosphate + ATP = beta-D-fructose 1,6-bisphosphate + ADP + H(+) [RHEA:16109]
Step 4 of 4: fructose-bisphosphate aldolase (EC 4.1.2.13). Genes: Ald (EVAR_86243_1, A0A4C1UD44), Ald (EVAR_86241_1, A0A4C1UD71)
  beta-D-fructose 1,6-bisphosphate = D-glyceraldehyde 3-phosphate + dihydroxyacetone phosphate [RHEA:14729]

Sub-pathway: D-glyceraldehyde 3-phosphate from glycerone phosphate
Step 1 of 1: triose-phosphate isomerase (EC 5.3.1.1). Genes: Tpi (EVAR_71966_1, A0A4C1SUD8)
  D-glyceraldehyde 3-phosphate = dihydroxyacetone phosphate [RHEA:18585]

Sub-pathway: pyruvate from D-glyceraldehyde 3-phosphate
Step 1 of 5: glyceraldehyde-3-phosphate dehydrogenase (phosphorylating) (EC 1.2.1.12); glyceraldehyde-3-phosphate dehydrogenase (NAD(P)(+)) (phosphorylating) (EC 1.2.1.59). Genes: Gapdh2 (EVAR_102952_1, A0A4C1UQX5)
  D-glyceraldehyde 3-phosphate + phosphate + NAD(+) = (2R)-3-phospho-glyceroyl phosphate + NADH + H(+) [RHEA:10300]
Step 2 of 5: phosphoglycerate kinase (EC 2.7.2.3). Genes: Pgk (EVAR_67509_1, A0A4C2A1M5)
  (2R)-3-phosphoglycerate + ATP = (2R)-3-phospho-glyceroyl phosphate + ADP [RHEA:14801]
Step 5 of 5: pyruvate kinase (EC 2.7.1.40). Genes: PyK (EVAR_33361_1, A0A4C1X031), PyK (EVAR_33360_1, A0A4C1X488), PyK (EVAR_33852_1, A0A4C1X6I1), PyK (EVAR_86349_1, A0A4C1YGR7)
  pyruvate + ATP = phosphoenolpyruvate + ADP + H(+) [RHEA:18157]

Not placed at a step:
Other members. Genes: Eno (EVAR_71578_1, A0A4C1SM55), enol-1 (EVAR_49263_1, A0A4C1YFE1), enol-1 (EVAR_49264_1, A0A4C1YJT9), Eno (EVAR_55692_1, A0A4C1ZF59)
